L-arginine biosynthesis in Arenimonas composti TR7-09 = DSM 18010

Class: Amino-acid biosynthesis. Proteins placed by automatic annotation (unreviewed entries).

Sub-pathway: N(2)-acetyl-L-ornithine from L-glutamate
Step 2 of 4: acetylglutamate kinase (EC 2.7.2.8). Genes: P873_01040 (A0A091B9Q4)
  N-acetyl-L-glutamate + ATP = N-acetyl-L-glutamyl 5-phosphate + ADP [RHEA:14629]
Step 3 of 4: N-acetyl-gamma-glutamyl-phosphate reductase (EC 1.2.1.38). Genes: argC (P873_01050, A0A091BYH3)
  N-acetyl-L-glutamate 5-semialdehyde + phosphate + NADP(+) = N-acetyl-L-glutamyl 5-phosphate + NADPH + H(+) [RHEA:21588]

Sub-pathway: carbamoyl phosphate from bicarbonate
Step 1 of 1: carbamoyl-phosphate synthase (glutamine-hydrolyzing) (EC 6.3.5.5). Genes: carA (P873_00140, A0A091BIC4)
  hydrogencarbonate + L-glutamine + 2 ATP + H2O = carbamoyl phosphate + L-glutamate + 2 ADP + phosphate + 2 H(+) [RHEA:18633]
  L-glutamine + H2O = L-glutamate + NH4(+) [RHEA:15889]
Step 1 of 1: carbamoyl-phosphate synthase (glutamine-hydrolyzing) (EC 6.3.5.5); carbamoyl-phosphate synthase (ammonia) (EC 6.3.4.16). Genes: carB (P873_00125, A0A091BFP1)
  hydrogencarbonate + L-glutamine + 2 ATP + H2O = carbamoyl phosphate + L-glutamate + 2 ADP + phosphate + 2 H(+) [RHEA:18633]
  hydrogencarbonate + NH4(+) + 2 ATP = carbamoyl phosphate + 2 ADP + phosphate + 2 H(+) [RHEA:18029]

Sub-pathway: L-arginine from L-ornithine and carbamoyl phosphate
Step 2 of 3: argininosuccinate synthase (EC 6.3.4.5). Genes: argG (P873_01030, A0A091BCB0)
  L-citrulline + L-aspartate + ATP = 2-(N(omega)-L-arginino)succinate + AMP + diphosphate + H(+) [RHEA:10932]
Step 3 of 3: argininosuccinate lyase (EC 4.3.2.1). Genes: P873_01055 (A0A091BCB6)
  2-(N(omega)-L-arginino)succinate = fumarate + L-arginine [RHEA:24020]

Not placed at a step:
Member: N-acetylornithine carbamoyltransferase (EC 2.1.3.9). Genes: argF' (P873_01025, A0A091BYG7)
  N(2)-acetyl-L-ornithine + carbamoyl phosphate = N(2)-acetyl-L-citrulline + phosphate + H(+) [RHEA:18609]
Member. Genes: argE' (P873_01035, A0A091BCZ7)
  N(2)-acetyl-L-citrulline + H2O = L-citrulline + acetate [RHEA:61092]
